# Flagellar assembly - Bdellovibrio bacteriopascens
KEGG pathway bdv02040
Organism: Bdellovibrio bacteriopascens (Prokaryotes > Bacteria > Bdellovibrionota > Bdellovibrio)
Genes are placed on KEGG's reference pathway by orthology. The organism may not use every step.
Only part of this genome's gene assignments is listed here.
Class: Cellular Processes > Cell motility

## Genes
rpoN (QJS83_06125): RNA polymerase sigma-54 factor [K03092]
